UDP-alpha-D-glucuronate biosynthesis in Rickettsia rickettsii str. Iowa

Class: Nucleotide-sugar biosynthesis. Proteins placed by automatic annotation (unreviewed entries).

Sub-pathway: UDP-alpha-D-glucuronate from UDP-alpha-D-glucose
Step 1 of 1: UDP-glucose 6-dehydrogenase (EC 1.1.1.22). Genes: RrIowa_1420 (B0BV91)
  UDP-alpha-D-glucose + 2 NAD(+) + H2O = UDP-alpha-D-glucuronate + 2 NADH + 3 H(+) [RHEA:23596]
